MapMan bin: protein > synthesis > ribosomal protein > eukaryotic > 60S subunit > L35A;protein
Species: Chlamydomonas reinhardtii
Database: MapMan bin assignment (MapMan 3, JGI v5.5)
Parent bin: protein > synthesis > ribosomal protein > eukaryotic > 60S subunit
Child terms with annotated genes: protein > synthesis > ribosomal protein > eukaryotic > 60S subunit > L35A;protein > synthesis (1)

protein > synthesis > ribosomal protein > eukaryotic > 60S subunit > L35A;protein > synthesis (1):
- CHLRE_10g459250v5 (ribosomal protein L35a)
